MapMan bin: Coenzyme metabolism > NAD/NADP biosynthesis > de-novo pathway > quinolinate phosphoribosyl transferase
Species: Lactuca sativa
Database: MapMan bin assignment (PLAZA 5.0)
Identifier: 7.9.1.3
Parent bin: Coenzyme metabolism > NAD/NADP biosynthesis > de-novo pathway

Genes assigned to this bin (1):
- Lsat_1_v5_gn_3_54641
